Organism: Micromonas commoda
Source: MapMan bin assignment (PLAZA 5.0)

Genes assigned to this bin (1):
- MCO01G564

MapMan bin: Protein homeostasis > ubiquitin-proteasome system > N-degron pathways > Pro/N-degron pathway > GID ubiquitination complex > component RanBPM/GID1
Identifier: 19.2.1.3.1.1
Parent bin: Protein homeostasis > ubiquitin-proteasome system > N-degron pathways > Pro/N-degron pathway > GID ubiquitination complex
